# Styrene degradation - Bordetella sp. H567
KEGG pathway boh00643
Organism: Bordetella sp. H567 (Prokaryotes > Bacteria > Betaproteobacteria > Bordetella)
The steps and any description are KEGG's general ones. This genome's genes are matched to them by orthology.
Class: Metabolism > Xenobiotics biodegradation and metabolism

Reactions:
* Homogentisate => 4-Maleylacetoacetate. Homogentisate + Oxygen <=> 4-Maleylacetoacetate (R02519, EC 1.13.11.5). Catalysed by homogentisate 1,2-dioxygenase: AKI39_02375.
* 4-Maleylacetoacetate <=> 4-Fumarylacetoacetate (R03181, EC 5.2.1.2). Catalysed by maleylacetoacetate isomerase: AKI39_16910, AKI39_21995.
* 4-Fumarylacetoacetate => Fumarate + Acetoacetate. Acetoacetate + Fumarate <=> 4-Fumarylacetoacetate + H2O (R01364, EC 3.7.1.2). Catalysed by fumarylacetoacetase: AKI39_02370.
* Acrylic acid => Propenoyl-CoA. Acetyl-CoA + Acrylic acid <=> Acetate + Propenoyl-CoA (R05509, EC 2.8.3.12). Catalysed by glutaconate CoA-transferase, subunit A: AKI39_11475; glutaconate CoA-transferase, subunit B: AKI39_11470.
* Acrylonitrile => Acrylamide. Acrylamide <=> Acrylonitrile + H2O (R05379, EC 4.2.1.84). Catalysed by nitrile hydratase subunit alpha: AKI39_15160; nitrile hydratase subunit beta: AKI39_15155.
* Acrylamide => Acrylic acid. Acrylic acid + Ammonia <=> Acrylamide + H2O (R05551, EC 3.5.1.4). Catalysed by amidase: AKI39_03705, AKI39_05745, AKI39_15745, AKI39_20570.
* Phenylacetonitrile => 2-Phenylacetamide. Phenylacetonitrile + H2O <=> 2-Phenylacetamide (R07854, EC 4.2.1.84). Catalysed by nitrile hydratase subunit alpha: AKI39_15160; nitrile hydratase subunit beta: AKI39_15155.
* 2-Phenylacetamide => Phenylacetic acid. 2-Phenylacetamide + H2O <=> Phenylacetic acid + Ammonia (R02540, EC 3.5.1.4). Catalysed by amidase: AKI39_03705, AKI39_05745, AKI39_15745, AKI39_20570.
